One subsystem of Path2Models BMID000000141783, a genome-scale metabolic model of Vibrio sp. (strain Ex25): 29 reactions and 29 genes.
The model assigns no subsystems; reactions are grouped by the KEGG pathway of their KEGG reaction, so a group may be only a fragment of its pathway. Arrows are two-way because the pipeline did not curate directions.

reaction | equation | compartment | EC | gene rule | PMID
dihydrofolate:NAD+ oxidoreductase | H(+) + NADH(2-) + folate ⇌ dihydrofolate(2-) + NAD(+) | intracellular | 1.5.1.3 | folA | -
5,6,7,8-tetrahydrofolate:NAD+ oxidoreductase | H(+) + NADH(2-) + dihydrofolate(2-) ⇌ (6S)-5,6,7,8-tetrahydrofolate + NAD(+) | intracellular | 1.5.1.3 | folA | -
5,6,7,8-tetrahydrofolate:NAD+ oxidoreductase | 2 H(+) + 2 NADH(2-) + folate ⇌ (6S)-5,6,7,8-tetrahydrofolate + 2 NAD(+) | intracellular | 1.5.1.3 | folA | -
5,6,7,8-tetrahydrofolate:NADP+ oxidoreductase | H(+) + dihydrofolate(2-) + NADPH ⇌ NADP(+) + (6S)-5,6,7,8-tetrahydrofolate | intracellular | 1.5.1.3 | folA or MetaCyc_GJJG_60_MONOMER | -
dihydrofolate:NADP+ oxidoreductase | H(+) + NADPH + folate ⇌ dihydrofolate(2-) + NADP(+) | intracellular | 1.5.1.3 | folA | -
7,8-dihydropteroate:L-glutamate ligase (ADP-forming) | H(+) + dihydrofolate(2-) + ADP + phosphate ⇌ ATP + L-glutamate + 7,8-dihydropteroate | intracellular | 6.3.2.12, 6.3.2.17 | folC or MetaCyc_GJJG_1367_MONOMER | -
2-amino-4-hydroxy-6-hydroxymethyl-7,8-dihydropteridine-diphosphate:4-aminobenzoate 2-amino-4-hydroxydihydropteridine-6-methenyltransferase | 2-Amino-4-hydroxy-6-hydroxymethyl-7,8-dihydropteridine diphosphate + 4-aminobenzoate ⇌ diphosphate(3-) + 7,8-dihydropteroate | intracellular | 2.5.1.15 | folP or MetaCyc_GJJG_1093_MONOMER | -
2-amino-4-hydroxy-6-hydroxymethyl-7,8-dihydropteridine:4-aminobenzoate 2-amino-4-hydroxydihydropteridine-6-methenyltransferase | H2O + 7,8-dihydropteroate ⇌ 4-aminobenzoate + 2-amino-6-(hydroxymethyl)-7,8-dihydropteridin-4-ol | intracellular | 2.5.1.15 | folP | -
ATP:2-amino-4-hydroxy-6-hydroxymethyl-7,8-dihydropteridine 6'-pyrophosphotransferase | H(+) + 2-Amino-4-hydroxy-6-hydroxymethyl-7,8-dihydropteridine diphosphate + AMP ⇌ ATP + 2-amino-6-(hydroxymethyl)-7,8-dihydropteridin-4-ol | intracellular | 2.7.6.3 | folK or folK or MetaCyc_GJJG_7_MONOMER or MetaCyc_GJJG_1051_MONOMER | -
2-amino-4-hydroxy-6-(D-erythro-1,2,3-trihydroxypropyl)-7,8-dihydropteridine glycolaldehyde-lyase | 7,8-dihydroneopterin ⇌ glycolaldehyde + 2-amino-6-(hydroxymethyl)-7,8-dihydropteridin-4-ol | intracellular | 4.1.2.25 | folB or MetaCyc_GJJG_8_MONOMER | -
4-amino-4-deoxychorismate pyruvate-lyase | H(+) + pyruvate + 4-aminobenzoate ⇌ 4-amino-4-deoxychorismate(1-) | intracellular | 4.1.3.38 | pabC or MetaCyc_GJJG_1492_MONOMER | -
chorismate:L-glutamine aminotransferase | chorismate(2-) + L-glutamine zwitterion ⇌ 4-amino-4-deoxychorismate(1-) + L-glutamate | intracellular | 2.6.1.85 | pabB or MetaCyc_GJJG_4608_MONOMER or MetaCyc_GJJG_1270_MONOMER or MetaCyc_GJJG_1656_MONOMER | -
Tetrahydrofolyl-[Glu](n):L-glutamate gamma-ligase (ADP-forming) | Tetrahydrofolyl-[Glu](n) + ATP + L-glutamate ⇌ Tetrahydrofolyl-[Glu](n) + ADP + phosphate | intracellular | 6.3.2.17 | folC | -
Tetrahydrofolate:L-glutamate gamma-ligase (ADP-forming) | ATP + (6S)-5,6,7,8-tetrahydrofolate + L-glutamate ⇌ a tetrahydrofolate-glutamate + ADP + phosphate | intracellular | 6.3.2.17 | folC | -
GTP 8,9-lyase (cyclic pyranopterin monophosphate-forming) | H2O + GTP ⇌ diphosphate(3-) + cyclic pyranopterin monophosphate hydrate | intracellular | 4.1.99.18 | moaA or moaC | -
R09395 | cyclic pyranopterin monophosphate hydrate + 2 a sulfur acceptor ⇌ Molybdopterin | intracellular | - | moaD or moaE | -
R04638 | H2O + 7,8-dihydroneopterin 3'-triphosphate(4-) ⇌ H(+) + diphosphate(3-) + 7,8-dihydroneopterin 3'-phosphate(2-) | intracellular | 3.6.1.-, 3.6.1.n4 | - | -
R04621 | phosphate + 7,8-dihydroneopterin ⇌ 7,8-dihydroneopterin 3'-phosphate(2-) + H2O | intracellular | 3.6.1.- | - | -
5,6,7,8-tetrahydrofolate:NADP+ oxidoreductase | 2 H(+) + 2 NADPH + folate ⇌ 2 NADP(+) + (6S)-5,6,7,8-tetrahydrofolate | intracellular | 1.5.1.3 | folA | -
7-aminomethyl-7-carbaguanine:NADP+ oxidoreductase | 3 H(+) + 7-cyano-7-deazaguanine + 2 NADPH ⇌ 7-ammoniomethyl-7-deazaguanine + 2 NADP(+) | intracellular | 1.7.1.13 | queF or MetaCyc_GJJG_2768_MONOMER | -
GTP 8,9-hydrolase | H(+) + H2O + GTP ⇌ Formamidopyrimidine nucleoside triphosphate | intracellular | 3.5.4.16 | folE | -
formamidopyrimidine nucleoside triphosphate amidohydrolase | H2O + Formamidopyrimidine nucleoside triphosphate ⇌ 2 H(+) + formate + triaminopyrimidine triphosphate | intracellular | 3.5.4.16 | folE | -
2,5-Diaminopyrimidine nucleoside triphosphate mutase | H(+) + triaminopyrimidine triphosphate ⇌ 2,5-Diamino-6-(5'-triphosphoryl-3',4'-trihydroxy-2'-oxopentyl)- amino-4-oxopyrimidine | intracellular | 3.5.4.16 | folE | -
2-Amino-4-hydroxy-6-(erythro-1,2,3-trihydroxypropyl) dihydropteridine triphosphate hydrolase | H(+) + H2O + 7,8-dihydroneopterin 3'-triphosphate(4-) ⇌ 2,5-Diamino-6-(5'-triphosphoryl-3',4'-trihydroxy-2'-oxopentyl)- amino-4-oxopyrimidine | intracellular | 3.5.4.16 | folE | -
7-carboxy-7-carbaguanine:ammonia ligase (ADP-forming) | H(+) + H2O + 7-cyano-7-deazaguanine + ADP + phosphate ⇌ NH4(+) + ATP + 7-carboxy-7-deazaguanine | intracellular | 6.3.4.20 | queC | -
6-carboxy-5,6,7,8-tetrahydropterin ammonia-lyase | H(+) + 6-carboxy-5,6,7,8-tetrahydropterin ⇌ NH4(+) + 7-carboxy-7-deazaguanine | intracellular | 4.3.99.3 | queE | -
2-Amino-4-hydroxy-6-(erythro-1,2,3-trihydroxypropyl) dihydropteridine triphosphate phosphohydrolase (alkaline optimum) | 3 H2O + 7,8-dihydroneopterin 3'-triphosphate(4-) ⇌ 2 H(+) + 3 phosphate + 7,8-dihydroneopterin | intracellular | 3.1.3.1 | VEA_RS06820 or VEA_RS10955 | -
2-amino-4-hydroxy-6-(erythro-1,2,3-trihydroxypropyl) dihydropteridine triphosphate lyase | H(+) + triphosphate(4-) + 6-pyruvoyl-5,6,7,8-tetrahydropterin ⇌ H(+) + 7,8-dihydroneopterin 3'-triphosphate(4-) | intracellular | 4.2.3.12 | queD | -
7,8-dihydroneopterin 3'-triphosphate acetaldehyde-lyase (6-carboxy-5,6,7,8-tetrahydropterin and triphosphate-forming) | H(+) + H2O + 7,8-dihydroneopterin 3'-triphosphate(4-) ⇌ 2 H(+) + 6-carboxy-5,6,7,8-tetrahydropterin + triphosphate(4-) + acetaldehyde | intracellular | 4.1.2.50 | queD | -

Genes: folA, MetaCyc_GJJG_60_MONOMER, pabB, MetaCyc_GJJG_4608_MONOMER, MetaCyc_GJJG_1270_MONOMER, MetaCyc_GJJG_1656_MONOMER, pabC, MetaCyc_GJJG_1492_MONOMER, folC, MetaCyc_GJJG_1367_MONOMER, folP, MetaCyc_GJJG_1093_MONOMER, folK, MetaCyc_GJJG_7_MONOMER, MetaCyc_GJJG_1051_MONOMER, folB, MetaCyc_GJJG_8_MONOMER, folE, VEA_RS06820, VEA_RS10955, queD, moaA, moaC, moaD, moaE, queE, queC, queF, MetaCyc_GJJG_2768_MONOMER

Subsystem: Folate biosynthesis